EMBL GEMs Treponema primitia ZAS 2: Carbohydrates and related molecules
Organism: Treponema primitia ZAS 2
4 reactions and 2 genes.
The model file names no subsystems; reactions are grouped by the subsystem or pathway that their identifiers have in BiGG, VMH, KEGG or MetaCyc, so a group may be only a fragment of its pathway.

1. Beta glucosidase  cellobiose, EC 3.2.1.21, 3.2.1.74
   H2O + Cellobiose → 2 D-Glucose  (extracellular space)
   Genes: WP_015709545.1

2. Beta glucosidase  methyl alpha D glucoside, EC 3.2.1.21
   H2O + Alpha Methyl D glucoside → D-Glucose + Methanol  (extracellular space)
   Genes: WP_015709545.1

3. Beta glucosidase, EC 3.2.1.21
   H2O + Beta Methylglucoside → D-Glucose + Methanol  (extracellular space)
   Genes: WP_015709545.1

4. Salicin 6 phosphate glucohydrolase, EC 3.2.1.86
   H2O + Salicin 6-phosphate → D-Glucose 6-phosphate + 2 Hydroxymethyl phenol  (cytosol)
   Genes: WP_015708594.1 or WP_015709545.1

Genes: WP_015709545.1, WP_015708594.1